Organism: Pseudomonas indica. Proteins placed by automatic annotation (unreviewed entries).

Sub-pathway: L-leucine from 3-methyl-2-oxobutanoate
Step 1 of 4: 2-isopropylmalate synthase (EC 2.3.3.13). Genes: leuA (SAMN05216186_11930, A0A1G9JED5), leuA (SAMN05216186_12052, A0A1G9JVB9)
  3-methyl-2-oxobutanoate + acetyl-CoA + H2O = (2S)-2-isopropylmalate + CoA + H(+) [RHEA:21524]
Step 2 of 4: 3-isopropylmalate dehydratase (EC 4.2.1.33). Genes: leuC (SAMN05216186_10781, A0A1G9C0R3), leuD (SAMN05216186_10782, A0A1G9C0S8)
  (2R,3S)-3-isopropylmalate = (2S)-2-isopropylmalate [RHEA:32287]
Step 3 of 4: 3-isopropylmalate dehydrogenase (EC 1.1.1.85). Genes: leuB (SAMN05216186_10784, A0A1G9C1C5)
  (2R,3S)-3-isopropylmalate + NAD(+) = 4-methyl-2-oxopentanoate + CO2 + NADH [RHEA:32271]
Step 4 of 4: branched-chain-amino-acid transaminase (EC 2.6.1.42). Genes: ilvE (SAMN05216186_10192, A0A1G8SKI2)
  L-isoleucine + 2-oxoglutarate = (S)-3-methyl-2-oxopentanoate + L-glutamate [RHEA:24801]
  L-valine + 2-oxoglutarate = 3-methyl-2-oxobutanoate + L-glutamate [RHEA:24813]
  L-leucine + 2-oxoglutarate = 4-methyl-2-oxopentanoate + L-glutamate [RHEA:18321]

Pathway: L-leucine biosynthesis (amino-acid biosynthesis) in Pseudomonas indica.
